Glutathione biosynthesis in Alsobacter soli

Class: Sulfur metabolism. Proteins placed by automatic annotation (unreviewed entries).

Sub-pathway: glutathione from L-cysteine and L-glutamate
Step 2 of 2: glutathione synthase (EC 6.3.2.3). Genes: gshB (SLNSH_10830, A0A2T1HTJ6)
  gamma-L-glutamyl-L-cysteine + glycine + ATP = glutathione + ADP + phosphate + H(+) [RHEA:13557]
